# Novobiocin biosynthesis - Parabacteroides vesiculifaciens ASD2025
KEGG pathway pves00401
Organism: Parabacteroides vesiculifaciens ASD2025
The steps and any description are KEGG's general ones. This genome's genes are matched to them by orthology.
Only part of this genome's gene assignments is listed here.
Class: Metabolism > Biosynthesis of other secondary metabolites

Reactions
L-Tyrosine <=> 3-(4-Hydroxyphenyl)pyruvate. L-Tyrosine + 2-Oxoglutarate <=> 3-(4-Hydroxyphenyl)pyruvate + L-Glutamate (R00734, EC 2.6.1.9). Catalysed by histidinol-phosphate aminotransferase: hisC (ACPYIV_05850).
